Kif20a
Organism: Rattus norvegicus (translated from human by orthology)
Identifier: A6J2V3

Regulation collected from pathway and interaction resources:
Plk1 activates Kif20a [REACH, RLIMS-P, Reactome, SIGNOR, Sparser, dbPTM; PMID 12939256, 20148280, 24244223, 16565220, 18669648, 19007248]
Aurkb (Aurora kinase B) inhibits Kif20a [PhosphoSite, RLIMS-P, SIGNOR, iPTMnet; PMID 27939310]
Cdk1 (Cyclin-dependent kinase 1) inhibits Kif20a [PhosphoSite, Wang; PMID 24656812]
Nek6 (Serine/threonine-protein kinase Nek6) inhibits Kif20a [PhosphoSite, REACH, SIGNOR; PMID 28630147]
Ppp2r5b (Serine/threonine-protein phosphatase 2A 56 kDa regulatory subunit beta isoform) activates Kif20a [SIGNOR; PMID 27939310]
Binding partners, no direction known: Rab6a [HINT, HPRD, Lit-BM-17; PMID 11071909, 16473624, 9438855]